Organism: Pedobacter xixiisoli. Proteins placed by automatic annotation (unreviewed entries).

Sub-pathway: dUMP from dCTP (dUTP route)
Step 2 of 2: dUTP diphosphatase (EC 3.6.1.23). Genes: dut (SAMN06297358_4093, A0A286AEQ1)
  dUTP + H2O = dUMP + diphosphate + H(+) [RHEA:10248]

Pathway: dUMP biosynthesis (pyrimidine metabolism) in Pedobacter xixiisoli.
